Organism: Gallus gallus

Ligands in cell-cell communication lists:
- ANAPC11: listed by ConnectomeDB2025; inferred from the human pair; PMID 12118011, 12401809

Receptor: NPBWR1